# Phototransduction - fly - Formica exsecta (narrow-headed ant)
KEGG pathway fex04745
Organism: Formica exsecta (narrow-headed ant) (Eukaryotes > Animals > Insects > Hymenoptera)
Genes are placed on KEGG's reference pathway by orthology. The organism may not use every step.
Class: Organismal Systems > Sensory system

## Interactions and regulation (reference wiring, genes placed by orthology)
* Key: -> activation, -| inhibition, => induced expression, =| repressed expression, --- binding, -+- dissociation, ..> indirect effect, -/- lost interaction, ... state change.
* 115237357 [CALM]/115240204 [CALM]/115243511 [CALM] --- ninaC/115235921 [MYO3]
* ninaC/115235921 [MYO3] --- Arp1 group (Arp1, 115241622 [ACTB_G1], 115241626 [ACTB_G1], 115241627 [ACTB_G1], 115245532 [ACTB_G1])
* Arr2 --- ninaC/115235921 [MYO3]
* Galphaq/Gbeta76C/Ggamma30A -> Plc21C/115233798 [PLCB]/115236094 [PLCB]
* Plc21C/115233798 [PLCB]/115236094 [PLCB] -> Diacylglycerol; D-myo-Inositol 1,4,5-trisphosphate
* Diacylglycerol -> Pkc53E
* Pkc53E -> trp/Trpgamma (phosphorylation)
* D-myo-Inositol 1,4,5-trisphosphate -> Itpr
* CaMKII -| Arr2 (phosphorylation)
* Arachidonate -> trp/Trpgamma
* Calcium cation -> Pkc53E
* Calcium cation --- 115237357 [CALM]/115240204 [CALM]/115243511 [CALM]
* Arr2 ... Arr2
* Calcium cation ..> trp/Trpgamma

## Genes
* Galphaq (115244065): guanine nucleotide-binding protein G(q) subunit alpha isoform X1 [K04634]
* Gbeta76C (115245521): guanine nucleotide-binding protein subunit beta-2 [K07972]
* Ggamma30A (115237025): guanine nucleotide-binding protein subunit gamma-e [K04547]
* 115233798: 1-phosphatidylinositol 4,5-bisphosphate phosphodiesterase-like isoform X1 [K05858; EC 3.1.4.11]
* 115236094: 1-phosphatidylinositol 4,5-bisphosphate phosphodiesterase-like isoform X1 [K05858; EC 3.1.4.11]
* Plc21C (115243139): 1-phosphatidylinositol 4,5-bisphosphate phosphodiesterase classes I and II isoform X1 [K05858; EC 3.1.4.11]
* trp (115235686): transient receptor potential protein isoform X1 [K04967]
* Trpgamma (115242430): transient receptor potential-gamma protein isoform X1 [K04967]
* trpl (115245924): transient-receptor-potential-like protein isoform X1 [K13803]
* Pkc53E (115243668): protein kinase C, brain isozyme isoform X1 [K02677; EC 2.7.11.13]
* 115237357: calmodulin-like protein 4 [K02183]
* 115240204: calmodulin-beta-like isoform X1 [K02183]
* 115243511: calmodulin [K02183]
* 115235921: myosin-IIIb-like isoform X1 [K08834; EC 2.7.11.1]
* ninaC (115246361): neither inactivation nor afterpotential protein C isoform X1 [K08834; EC 2.7.11.1]
* Arp1 (115239222): actin-5C [K05692]
* 115241622: actin, muscle [K05692]
* 115241626: actin-5, muscle-specific [K05692]
* 115241627: actin-5, muscle-specific [K05692]
* 115245532: actin, clone 403-like [K05692]
* Arr2 (115245783): arrestin homolog [K13805]
* Itpr (115239539): inositol 1,4,5-trisphosphate receptor isoform X1 [K04958]
* Gprk1 (115238912): G protein-coupled receptor kinase 1 [K00910; EC 2.7.11.15]
* CaMKII (115244580): calcium/calmodulin-dependent protein kinase type II alpha chain isoform X1 [K04515; EC 2.7.11.17]
* 115235394: sn1-specific diacylglycerol lipase beta-like [K13806; EC 3.1.1.116]
* inaE (115238655): sn1-specific diacylglycerol lipase alpha isoform X1 [K13806; EC 3.1.1.116]
